Glycosylation and related congenital defects
Organism: Bos taurus. WikiPathways WP4521.
This pathway was inferred from Homo sapiens pathway WP4521.gpml (WP4521_r136640) with a 100.0% conversion rate.
Classified as: disease pathway; N-acetylglucosamine, N-acetylmannosamine and N-acetylneuraminic acid dissimilation pathway; autosomal recessive disease; congenital disorder of glycosylation; inherited metabolic disorder; altered carbohydrate metabolic pathway

Glycosylation is the most common postranslational modification. Defects in this pathway lead to autosomal recessive disorders, called congenital disorders of glycosylation (CDG). Up to date about 50 CDGs have been identified and more are expected to be discovered. This category of metabolic disorders can be divided into four basic groups depending on where the glycosylation process occurs on the molecule. The depicts pathway depicts the group of N-glycosylation. Generally, N-glycosylation processes spread over three cellular compartments - cytosol, endoplasmic reticulum and Golgi apparatus. The associated mortality rate  in combination with the limited treatment options for CDG, points out the relevance for further investigations of this pathway. Disorders resulting from an enzyme defect are highlighted in pink. This pathway was inspired by Chapter 30 of the book of Blau (ISBN 3642403360 (978-3642403361)).

Interactions (the order is not curated; it follows the arrows of the diagram):
1. Mevalonate => Polyprenol (Rhea 54384)
2. Polyprenol => Dolichol (catalysed by SRD5A3; linked disease: Steroid 5 alpha-reductase 2 deficiency; Rhea 34281)
3. Dolichol => Dolichol phosphate (catalysed by DOLK; linked disease: Dolichol kinase deficiency - CDG - Im; Rhea 13134)
4. Dolichol phosphate => Dolichol-PP
5. Dolichol-PP => GlcNAc-PP-Dol (catalysed by DPAGT1; linked disease: UDP-GlcNac:Dol-P-GlcNac- P-transferase deficiency - Ij; Rhea 13290; PMID 29459785)
6. GlcNAc-PP-Dol => GlcNAc2-PP-Dol (catalysed by DPAGT1; linked disease: UDP-GlcNac:Dol-P-GlcNac- P-transferase deficiency - Ij; Rhea 23381; Added same Rhea ID as for reaction catalyzed through ALG13, however, DPAGT1 is not linked to this interaction in Rhea or UniProt.)
7. GlcNAc-PP-Dol => GlcNAc2-PP-Dol (catalysed by ALG13; Rhea 23381)
8. GlcNAc2-PP-Dol => ManGlcNAc2-PP-Dol (catalysed by ALG1; linked disease: Mannosyltransferase- 1-deficiency-CDG-Ik; Rhea 13866)
9. ManGlcNAc2-PP-Dol => Man2GIcNAc2PP-Dol (catalysed by ALG2; linked disease: Mannosyltransferase- 2-deficiency-CDG-Ii; Rhea 29516)
10. Man2GIcNAc2PP-Dol => Man3GIcNAc2-PP-Dol
11. Man3GIcNAc2-PP-Dol => Man4GIcNAc2-PP-Dol (catalysed by ALG11; linked disease: Mannosyltransferase4- 5-deficiency (ALG11-CDG-Ip); Rhea 29524)
12. Man4GIcNAc2-PP-Dol => Man5GIcNAc2-PP-Dol (catalysed by ALG11; linked disease: Mannosyltransferase4- 5-deficiency (ALG11-CDG-Ip); Rhea 29524)
13. Man5GIcNAc2-PP-Dol + dolichyl beta-D-mannosyl phosphate => Man5-GlcNac2-PP-Dol + dolichyl phosphate (catalysed by ALG3; linked disease: Mannosyltransferase6 deficiency (CDG-Ic); Rhea 29528)
14. Man5-GlcNac2-PP-Dol + Dol-P-Man -> Man6-GlcNac2-PP-Dol (catalysed by MPDU1; linked disease: Dol-P-Man utilization 1 deficiency (CDG-1f); dashed line)
15. Man6-GlcNac2-PP-Dol => Man7-GlcNac2-PP-Dol (catalysed by ALG9; linked disease: Mannosyltransferase 7-9 deficiency (CDG-II); PMID 15987956)
16. Man7-GlcNac2-PP-Dol => Man8-GlcNac2-PP-Dol (catalysed by ALG12; linked disease: Mannosyltransferase-8- deficiency-CDG-Ig (CDG-1g); Rhea 29536)
17. Man8-GlcNac2-PP-Dol + dolichyl beta-D-mannosyl phosphate => Man9-GlcNac2-PP-Dol + dolichyl phosphate (catalysed by ALG9; linked disease: Mannosyltransferase 7-9 deficiency (CDG-II); Rhea 29540; PMID 15987956)
18. Man9-GlcNac2-PP-Dol => GlcMan9-GlcNac2-PP-Dol (catalysed by ALG6; linked disease: Glucosyltransferase-1- deficiency-CDG-Ic (CDG1c); Rhea 30636)
19. GlcMan9-GlcNac2-PP-Dol => Glc2Man9-GlcNac2-PP-Dol (catalysed by ALG8; linked disease: Glucosyltransferase 2 deficiency (CDG-Ih); Rhea 31308)
20. Glc2Man9-GlcNac2-PP-Dol => Glc3Man9-GlcNac2-PP-Dol (catalysed by ALG8; linked disease: Glucosyltransferase 2 deficiency (CDG-Ih))
21. Glc3Man9-GlcNac2-PP-Dol -> Glc3Man9-GlcNac2-Prot (catalysed by TUSC3, MAGT1; linked disease: Oligosaccharyl-transferase -subunit-tusc-3-deficiency, Magnesium transporter 1 deficiency (MAGT1-CDG); dashed line; PMID 24685145, 12887896)
22. Glc3Man9-GlcNac2-Prot => Glc2Man9-GlcNac2-Prot + beta-D-glucose (catalysed by MOGS; linked disease: Glucosidase-1- deficiency- CDG-IIb (CDG-2b); Rhea 55989; PMID 10788335)
23. Glc2Man9-GlcNac2-Prot -> Man3-GlcNac3-Prot (dashed line)
24. Man3-GlcNac3-Prot + UDP-N-acetyl alpha-D-glucosamine => Man3-GlcNac4-Prot + UDP (catalysed by MGAT2; linked disease: N-acetylglucosaminyltransferase 2 deficiency (CDG-IIa); Rhea 12942; PMID 6366476, 7635144, 29666272)
25. Man3-GlcNac3-Prot -> SiaGalMan3-GlcNac3-Prot (dashed line)
26. Man3-GlcNac4-Prot => Gal2Man3-GlcNac4-Prot (catalysed by B4GALT1; linked disease: Beta-1,4-galactosyltransferase- 1-deficiency-CDG-IId (CDG-2d); PMID 11901181)
27. Gal2Man3-GlcNac4-Prot => Sia2Gal2Man3-GlcNac4-Prot
28. ALG14 modifies ALG13 (ALG14 may anchor ALG13 to the ER; PMID 16100110)
29. MAGT1 -> Magnesium transporter 1 deficiency (MAGT1-CDG) (dashed line; PMID 23871722)
30. Fructose 6-phosphate => Mannose 6-phosphate (catalysed by MPI; linked disease: Phosphomannose-isomerase- deficiency- CDG-Ib (CDG-1b); Rhea 12358)
31. Mannose 6-phosphate => Mannose 1-phosphate (catalysed by PMM2; linked disease: Phosphomannomutase-2- deficiency- CDG-Ia (CDG-1a); Rhea 11142; PMID 11058895, 10527672, 17166182)
32. Mannose 1-phosphate => GDP-mannose (catalysed by GMPPB; Rhea 15230)
33. GDP-mannose + Dolichyl phosphate => Dol-P-Man + GDP (catalysed by DPM1; linked disease: GDP-Man:Dol-P mannosyltransferase subunit 1 deficiency-CDG Ie (CDG-1e); dashed line; Rhea 21185)
34. DPM2 stimulates DPM1 (PMID 10835346)
35. DPM2 binds DPM3 (PMID 10835346)

Genes and proteins (25): DOLK, ALG13, DPAGT1, GMPPB, B4GALT1, DPM2, MGAT2, MOGS, TUSC3, MAGT1, ALG8, ALG6, ALG9, ALG12, MPDU1, ALG3, MPI, PMM2, DPM1, DPM3, SRD5A3, ALG1, ALG11, ALG2, ALG14

Metabolites: dolichyl phosphate, UDP, beta-D-glucose, UDP-N-acetyl alpha-D-glucosamine, GlcNAc-PP-Dol, dolichyl beta-D-mannosyl phosphate, Dolichyl phosphate, GDP, Man5-GlcNac2-PP-Dol, Man8-GlcNac2-PP-Dol, Man7-GlcNac2-PP-Dol, Man6-GlcNac2-PP-Dol, Man9-GlcNac2-PP-Dol, Glc3Man9-GlcNac2-PP-Dol, Glc2Man9-GlcNac2-PP-Dol, GlcMan9-GlcNac2-PP-Dol, Glc2Man9-GlcNac2-Prot, Glc3Man9-GlcNac2-Prot, Man3-GlcNac4-Prot, Man3-GlcNac3-Prot, Sia2Gal2Man3-GlcNac4-Prot, Gal2Man3-GlcNac4-Prot, SiaGalMan3-GlcNac3-Prot, GDP-mannose, Dol-P-Man, Mannose 6-phosphate, Mannose 1-phosphate, Fructose 6-phosphate, Man5GIcNAc2-PP-Dol, Dolichol phosphate, Dolichol-PP, Man3GIcNAc2-PP-Dol, Man4GIcNAc2-PP-Dol, Dolichol, Polyprenol, Man2GIcNAc2PP-Dol, Mevalonate, ManGlcNAc2-PP-Dol, GlcNAc2-PP-Dol

Diagram labels: Golgi apparatus; Endoplasmic reticulum; Pathological role of MAGT1 related to mental retardation is questionable.
Notes on components:
- DOLK: Dolichol kinase, Book label: 30.38
- ALG13: Labelled in UniProt as Putative bifunctional UDP-N-acetylglucosamine transferase and deubiquitinase ALG13.
- ALG13: Found manually through RHEA identifier. This enzyme was not indicated in the Blau Book, but it catalyzes this exact reaction.
- DPAGT1: In UniProt described as UDP-N-acetylglucosamine--dolichyl-phosphate N-acetylglucosaminephosphotransferase.
- DPAGT1: Found manually through RHEA identifier reaction. Not indicated in the Blau Book Chapter 30.
- GlcNAc-PP-Dol: In RHEA: N-acetyl-α-D-glucosaminyl-diphosphodolichol
- GMPPB: AKA mannose-1-phosphate guanylyltransferase [https://en.wikipedia.org/wiki/Mannose-1-phosphate_guanylyltransferase]
- B4GALT1: AKA B4GALT1; beta-1,4-galactosyltransferase 1; book label: 30.34
- MGAT2: AKA MGAT2; N-acetylglucosaminyltransferase 2; book label: 30.13
- MGAT2: Function"Plays an essential role in protein N-glycosylation. Catalyzes the transfer of N-acetylglucosamine (GlcNAc) onto the free terminal mannose moiety in the core structure of the nascent N-linked glycan chain, giving rise to the second branch in complex glycans." [https://www.uniprot.org/uniprot/Q10469]
- MOGS: AKA GCS1; Glucosidase 1; book label: 30.14
- MOGS: Function:"Cleaves the distal alpha 1,2-linked glucose residue from the Glc3Man9GlcNAc2 oligosaccharide precursor in a highly specific manner." [https://www.uniprot.org/uniprot/Q13724]
- TUSC3: AKA TUSC3; oligosaccharyltransferase subunit tusc 3; book label: 30.15
- MAGT1: Aka MAGT1; magnesium transporter 1
- ALG8: AKA ALG8; Glucosyltransferase 2; book label: 30.6
- ALG6: Aka ALG6; glucosyltransferase 1; book label: 30.3
- ALG9: book label: 30.10
- ALG12: AKA ALG12, Mannosyltransferase 8; book label: 30.5
- ALG9: Aka ;mannosyltransferase 7-9; Book label: 30.10
- MPDU1: AKA MPDU1; Dol-P-Man utilization 1; Book label: 30.33
- ALG3: AKA ALG3, mannosyltransferase 6; Book label: 30.4
- ALG3: Function:"Adds the first Dol-P-Man derived mannose in an alpha-1,3 linkage to Man5GlcNAc2-PP-Dol" [https://www.uniprot.org/uniprot/Q92685]
- MPI: AKA MPI, phosphomannose isomerase; Book label: 30.2
- PMM2: AKA PMM, phosphomannomutase 2; book label: 30.1
- DPM1: AKA DPM1, GDP-Man:Dol-P mannosyltransferase subunit 1; book label: 30.31
- DPM3: AKA DPM3, GDP-Man:Dol-P mannosyltransferase 3; book label: 30.32
- DPM3: "Stabilizer subunit of the dolichol-phosphate mannose (DPM) synthase complex; tethers catalytic subunit DPM1 to the ER" [https://www.uniprot.org/uniprot/Q9P2X0]
- Dolichol phosphate: In RHEA stated as dolichyl phosphate, and in this reaction it results in a -2 charge.
- Dolichol-PP: In CheBi known as Dolichol diphosphate
- SRD5A3: Known as polyprenol reductase, which catalyzes reduction of the alpha-isoprene subunit of polyprenol. But also known to have steroid dehydrogenase activity. Book label:30.39
- ALG1: Chitobiosyldiphosphodolichol beta-mannosyltransferase mediates the hexosyl group transfer.
- ALG1: In Blau Book known as Mannosyltransferase 1, label: 30.9
- DPAGT1: Also known as UDP-N-acetylglucosamine-dolichyl-phosphate N-acetylglucosaminephosphotransferase, which transfers the hexosyl group. Book label: 30.8
- ALG11: GDP-Man:Man(3)GlcNAc(2)-PP- Dol alpha-1,2-mannosyltransferase; Book label: 30.11
- Dolichol: Full name in RHEA: di-trans,poly-cis-dolichol
- Polyprenol: In RHEA and UniProt known as di-trans,cis-polyprenol.
- ALG2: Alpha-1,3/1,6- mannosyltransferase ALG2; Book label: 30.7
- GlcNAc2-PP-Dol: Aka N-acetylglucosamine
Literature for components:
- DPM2: PMID 10944123, 10835346
- TUSC3: PMID 18452889
- MPI: PMID 10980531
- DPM3: PMID 10835346
- SRD5A3: PMID 20637498, 17986282, 10898110
- ALG11: PMID 20080937, 16878994
- Dolichol: PMID 15741281, 25270028
- Polyprenol: PMID 29297247
- Mevalonate: PMID 5288798
- ALG2: PMID 12684507
- ALG14: PMID 29874875
References:
- Rind N et al. (2010) A severe human metabolic disease caused by deficiency of the endoplasmatic mannosyltransferase hALG11 leads to congenital disorder of glycosylation-Ip. Hum Mol Genet. PMID 20080937
- Schollen E et al. (2000) Genomic organization of the human phosphomannose isomerase (MPI) gene and mutation analysis in patients with congenital disorders of glycosylation type Ib (CDG-Ib). Hum Mutat. PMID 10980531
- Schachter H et al. (1983) Glycosyltransferases involved in elongation of N-glycosidically linked oligosaccharides of the complex or N-acetyllactosamine type. Methods Enzymol. PMID 6366476
- O'Reilly MK et al. (2006) In vitro evidence for the dual function of Alg2 and Alg11: essential mannosyltransferases in N-linked glycoprotein biosynthesis. Biochemistry. PMID 16878994
- Garshasbi M et al. (2008) A defect in the TUSC3 gene is associated with autosomal recessive mental retardation. Am J Hum Genet. PMID 18452889
- Rodríguez Cruz PM et al. (2018) The Neuromuscular Junction and Wide Heterogeneity of Congenital Myasthenic Syndromes. Int J Mol Sci. PMID 29874875
- Matthijs G et al. (1999) Phosphomannomutase deficiency: the molecular basis of the classical Jaeken syndrome (CDGS type Ia). Mol Genet Metab. PMID 10527672
- Piton A et al. (2013) XLID-causing mutations and associated genes challenged in light of data from large-scale human exome sequencing. Am J Hum Genet. PMID 23871722
- Kelleher DJ et al. (2003) Oligosaccharyltransferase isoforms that contain different catalytic STT3 subunits have distinct enzymatic properties. Mol Cell. PMID 12887896
- Watanabe R et al. (2000) Initial enzyme for glycosylphosphatidylinositol biosynthesis requires PIG-P and is regulated by DPM2. EMBO J. PMID 10944123
- Makridakis NM et al. (2000) Biochemical and pharmacogenetic dissection of human steroid 5 alpha-reductase type II. Pharmacogenetics. PMID 10898110
- Blau et al. (2014) Physician's Guide to the Diagnosis, Treatment, and Follow-Up of inherited Metabolic Diseases ISBN 978-3-642400337-8. ISBN 9783642403361
- Molinari F et al. (2008) Oligosaccharyltransferase-subunit mutations in nonsyndromic mental retardation. Am J Hum Genet. PMID 18455129
- Kranz C et al. (2001) A mutation in the human MPDU1 gene causes congenital disorder of glycosylation type If (CDG-If). J Clin Invest. PMID 11733556
- Tan J et al. (1995) The human UDP-N-acetylglucosamine: alpha-6-D-mannoside-beta-1,2- N-acetylglucosaminyltransferase II gene (MGAT2). Cloning of genomic DNA, localization to chromosome 14q21, expression in insect cells and purification of the recombinant protein. Eur J Biochem. PMID 7635144
- Frank CG et al. . PMID 15148656
- Grubenmann CE et al. (2002) ALG12 mannosyltransferase defect in congenital disorder of glycosylation type lg. Hum Mol Genet. PMID 12217961
- Hansske B et al. (2002) Deficiency of UDP-galactose:N-acetylglucosamine beta-1,4-galactosyltransferase I causes the congenital disorder of glycosylation type IId. J Clin Invest. PMID 11901181
- Cantagrel V et al. (2010) SRD5A3 is required for converting polyprenol to dolichol and is mutated in a congenital glycosylation disorder. Cell. PMID 20637498
- Maeda Y et al. . PMID 10835346
- Matthijs G et al. (2000) Mutations in PMM2 that cause congenital disorders of glycosylation, type Ia (CDG-Ia). Hum Mutat. PMID 11058895
- Würde AE et al. (2012) Congenital disorder of glycosylation type Ij (CDG-Ij, DPAGT1-CDG): extending the clinical and molecular spectrum of a rare disease. Mol Genet Metab. PMID 22304930
- Miller BS et al. (2011) Pubertal development in ALG6 deficiency (congenital disorder of glycosylation type Ic). Mol Genet Metab. PMID 21334936
- Weinstein M et al. (2005) CDG-IL: an infant with a novel mutation in the ALG9 gene and additional phenotypic features. Am J Med Genet A. PMID 15945070
- Kranz C et al. (2007) A defect in dolichol phosphate biosynthesis causes a new inherited disorder with death in early infancy. Am J Hum Genet. PMID 17273964
- Tan J et al. (1996) Mutations in the MGAT2 gene controlling complex N-glycan synthesis cause carbohydrate-deficient glycoprotein syndrome type II, an autosomal recessive disease with defective brain development. Am J Hum Genet. PMID 8808595
- Gao XD et al. (2005) Alg14 recruits Alg13 to the cytoplasmic face of the endoplasmic reticulum to form a novel bipartite UDP-N-acetylglucosamine transferase required for the second step of N-linked glycosylation. J Biol Chem. PMID 16100110
- Buczkowska A et al. (2015) Genetic defects in dolichol metabolism. J Inherit Metab Dis. PMID 25270028
- Parentini I et al. (2005) Accumulation of dolichol in older tissues satisfies the proposed criteria to be qualified a biomarker of aging. J Gerontol A Biol Sci Med Sci. PMID 15741281
- Quelhas D et al. (2007) Congenital disorder of glycosylation type Ia: searching for the origin of common mutations in PMM2. Ann Hum Genet. PMID 17166182
- Niehues R et al. (1998) Carbohydrate-deficient glycoprotein syndrome type Ib. Phosphomannose isomerase deficiency and mannose therapy. J Clin Invest. PMID 9525984
- Mohorko E et al. (2014) Structural basis of substrate specificity of human oligosaccharyl transferase subunit N33/Tusc3 and its role in regulating protein N-glycosylation. Structure. PMID 24685145
- Körner C et al. (1999) Carbohydrate deficient glycoprotein syndrome type IV: deficiency of dolichyl-P-Man:Man(5)GlcNAc(2)-PP-dolichyl mannosyltransferase. EMBO J. PMID 10581255
- Yoo J et al. (2018) GlcNAc-1-P-transferase-tunicamycin complex structure reveals basis for inhibition of N-glycosylation. Nat Struct Mol Biol. PMID 29459785
- Thiel C et al. . PMID 12684507
- Stagljar I et al. (1994) New phenotype of mutations deficient in glucosylation of the lipid-linked oligosaccharide: cloning of the ALG8 locus. Proc Natl Acad Sci U S A. PMID 8016100
- Dick HM et al. (1970) Pitfalls in early diagnosis of oral epidermoid carcinoma. J Can Dent Assoc (Tor). PMID 5288798
- Kadirvelraj R et al. (2018) HumanN-acetylglucosaminyltransferase II substrate recognition uses a modular architecture that includes a convergent exosite. Proc Natl Acad Sci U S A. PMID 29666272
- Cormier-Daire V et al. (2000) Congenital disorders of glycosylation IIa cause growth retardation, mental retardation, and facialdysmorphism. J Med Genet. PMID 11228641
- Frank CG et al. (2005) ALG9 mannosyltransferase is involved in two different steps of lipid-linked oligosaccharide biosynthesis. Glycobiology. PMID 15987956
- Uemura M et al. (2008) Novel 5 alpha-steroid reductase (SRD5A3, type-3) is overexpressed in hormone-refractory prostate cancer. Cancer Sci. PMID 17986282
- Kranz C et al. . PMID 14973782
- Sagami H et al. (2018) The history and recent advances in research of polyprenol and its derivatives. Biosci Biotechnol Biochem. PMID 29297247
- De Praeter CM et al. (2000) A novel disorder caused by defective biosynthesis of N-linked oligosaccharides due to glucosidase I deficiency. Am J Hum Genet. PMID 10788335
- Rush ET et al. (2017) Dolichol kinase deficiency (DOLK-CDG): Two new cases and expansion of phenotype. Am J Med Genet A. PMID 28816422
- Lefeber DJ et al. (2009) Deficiency of Dol-P-Man synthase subunit DPM3 bridges the congenital disorders of glycosylation with the dystroglycanopathies. Am J Hum Genet. PMID 19576565
- Wu X et al. (2003) Deficiency of UDP-GlcNAc:Dolichol Phosphate N-Acetylglucosamine-1 Phosphate Transferase (DPAGT1) causes a novel congenital disorder of Glycosylation Type Ij. Hum Mutat. PMID 12872255
- Chantret I et al. (2003) A deficiency in dolichyl-P-glucose:Glc1Man9GlcNAc2-PP-dolichyl alpha3-glucosyltransferase defines a new subtype of congenital disorders of glycosylation. J Biol Chem. PMID 12480927
- Schwarz M et al. (2004) Deficiency of GDP-Man:GlcNAc2-PP-dolichol mannosyltransferase causes congenital disorder of glycosylation type Ik. Am J Hum Genet. PMID 14973778